Pyridoxal 5'-phosphate biosynthesis in Rhodococcus spongiicola

Class: Cofactor biosynthesis. Proteins placed by automatic annotation (unreviewed entries).

Member: pyridoxal 5'-phosphate synthase (glutamine hydrolyzing) (EC 4.3.3.6). Genes: pdxS (EF834_10095, A0A3S3B566)
  aldehydo-D-ribose 5-phosphate + D-glyceraldehyde 3-phosphate + L-glutamine = pyridoxal 5'-phosphate + L-glutamate + phosphate + 3 H2O + H(+) [RHEA:31507]
Member: pyridoxal 5'-phosphate synthase (glutamine hydrolyzing) (EC 4.3.3.6); glutaminase (EC 3.5.1.2). Genes: pdxT (EF834_10085, A0A3S3B5M9)
  aldehydo-D-ribose 5-phosphate + D-glyceraldehyde 3-phosphate + L-glutamine = pyridoxal 5'-phosphate + L-glutamate + phosphate + 3 H2O + H(+) [RHEA:31507]
  L-glutamine + H2O = L-glutamate + NH4(+) [RHEA:15889]
